Target: Asphd2
Organism: Mus musculus (translated from human by orthology)
Evidence: text mining, prediction, high-throughput screens or automatic expansion of pathway diagrams; not curated as such by hand
Identifier: Q80VP9
Protein name: Aspartate beta-hydroxylase domain-containing protein 2

Text-mined or predicted regulation:
Transcription factors without a cited paper, each regulates transcription of Asphd2: Ctcf, E2f4, Ets1, Foxa1, Tfap2c [PAZAR, DoRothEA confidence D]; Spi1 [ENCODE-proximal]